Urea degradation in Psilocybe cf. subviscida

Class: Nitrogen metabolism. Proteins placed by automatic annotation (unreviewed entries).

Sub-pathway: CO(2) and NH(3) from urea (urease route)
Step 1 of 1: urease (EC 3.5.1.5). Genes: D9619_004717 (A0A8H5F8L8)
  urea + 2 H2O + H(+) = hydrogencarbonate + 2 NH4(+) [RHEA:20557]
